Beta-carotene biosynthesis in Jaminaea rosea

Class: Carotenoid biosynthesis. Proteins placed by automatic annotation (unreviewed entries).

Member: lycopene beta-cyclase (EC 5.5.1.19); 15-cis-phytoene synthase (EC 2.5.1.32). Genes: BDZ90DRAFT_41653 (A0A316UQI8)
  all-trans-lycopene = gamma-carotene [RHEA:32219]
  gamma-carotene = all-trans-beta-carotene [RHEA:32239]
  2 (2E,6E,10E)-geranylgeranyl diphosphate = 15-cis-phytoene + 2 diphosphate [RHEA:34475]
